Vitamin B2 metabolism in Paracoccus yeei ATCC BAA 599
Subsystem of AGORA2 Paracoccus yeei ATCC BAA 599, a genome-scale metabolic model of Paracoccus yeei ATCC BAA 599, version 2.01. It holds 13 reactions and 13 genes.
Reactions are grouped by the subsystem they have in other AGORA2 strains.

- D-ribulose 5-phosphate(2-) -> 3,4-dihydroxy-2-butanone 4-phosphate + Formate + proton in the cytoplasm. 3,4-Dihydroxy-2-butanone-4-phosphate synthase (EC 4.1.99.12), encoded by (g.242186.CDS.756 or g.242186.CDS.1725) and (g.242186.CDS.756 or g.242186.CDS.1725).
- 4-(1-D-Ribitylamino)-5-aminouracil + 3,4-dihydroxy-2-butanone 4-phosphate -> 6,7-Dimethyl-8-(1-D-ribityl)lumazine + 2 Water + hydrogenphosphate in the cytoplasm. riboflavin synthase (EC 2.5.1.9), encoded by g.242186.CDS.1553.
- 2 6,7-Dimethyl-8-(1-D-ribityl)lumazine -> 4-(1-D-Ribitylamino)-5-aminouracil + Riboflavin in the cytoplasm. riboflavin synthase (EC 2.5.1.9), encoded by g.242186.CDS.1397.
- ATP + Riboflavin -> ADP + FMN + proton in the cytoplasm. Riboflavin Kinase (EC 2.7.1.26), encoded by (g.242186.CDS.1266 or g.242186.CDS.4048) and (g.242186.CDS.4048 or g.242186.CDS.1266).
- ATP + FMN + proton -> Flavin adenine dinucleotide oxidized + Diphosphate in the cytoplasm. FMN Adenylyltransferase (EC 2.7.7.2), encoded by (g.242186.CDS.1266 or g.242186.CDS.4048) and (g.242186.CDS.4048 or g.242186.CDS.1266).
- FMN + proton + Nicotinamide adenine dinucleotide - reduced -> Reduced FMN + Nicotinamide adenine dinucleotide in the cytoplasm. FMN reductase (EC 1.5.1.29), encoded by g.242186.CDS.1131.
- 4 Fe2+ + 4 proton + O2 -> 4 Fe3+ + 2 Water in the cytoplasm. Ferroxidase (EC 1.16.3.1), encoded by g.242186.CDS.1719.
- GTP + 3 Water -> 2,5-Diamino-6-hydroxy-4-(5-phosphoribosylamino)-pyrimidine + Formate + 2 proton + Diphosphate in the cytoplasm. GTP cyclohydrolase II (EC 3.5.4.25), encoded by g.242186.CDS.756 or g.242186.CDS.1725.
- 2,5-Diamino-6-hydroxy-4-(5-phosphoribosylamino)-pyrimidine + Water + proton -> 5-Amino-6-(5-phosphoribosylamino)uracil + Ammonium in the cytoplasm. diaminohydroxyphosphoribosylaminopyrimidine deaminase (EC 3.5.4.26), encoded by (g.242186.CDS.1088 and g.242186.CDS.1088) or g.242186.CDS.2150 or g.242186.CDS.2863.
- 5-Amino-6-(5-phosphoribosylamino)uracil + proton + Nicotinamide adenine dinucleotide phosphate - reduced -> 5-Amino-6-(5-phosphoribitylamino)uracil + Nicotinamide adenine dinucleotide phosphate in the cytoplasm. 5-amino-6-(5-phosphoribosylamino)uracil reductase (EC 1.1.1.193), encoded by g.242186.CDS.1088 or g.242186.CDS.1088.
- 5-Amino-6-(5-phosphoribitylamino)uracil + Water -> 4-(1-D-Ribitylamino)-5-aminouracil + hydrogenphosphate in the cytoplasm. pyrimidine phosphatase (EC 3.1.3.-), no gene assigned.
- ATP + GTP -> AMP + Guanosine 3-diphosphate 5-triphosphate + proton in the cytoplasm. GTP diphosphokinase (EC 2.7.6.5), encoded by g.242186.CDS.109.
- Water + NMN -> hydrogenphosphate + N-Ribosylnicotinamide in the cytoplasm. 5-Nucleotidase (dTMP) (EC 3.1.3.35, 3.1.3.5, 3.1.3.89), encoded by g.242186.CDS.440.

Genes: g.242186.CDS.1088, g.242186.CDS.756, g.242186.CDS.1725, g.242186.CDS.2150, g.242186.CDS.2863, g.242186.CDS.1719, g.242186.CDS.1266, g.242186.CDS.4048, g.242186.CDS.1131, g.242186.CDS.109, g.242186.CDS.440, g.242186.CDS.1553, g.242186.CDS.1397